LPS core biosynthesis in Inhella inkyongensis

Class: Bacterial outer membrane biogenesis. Proteins placed by automatic annotation (unreviewed entries).

Member: lipid IVA 3-deoxy-D-manno-octulosonic acid transferase (EC 2.4.99.12). Genes: HNQ51_001465 (A0A840S3P6)
  lipid IVA (E. coli) + CMP-3-deoxy-beta-D-manno-octulosonate = alpha-Kdo-(2->6)-lipid IVA (E. coli) + CMP + H(+) [RHEA:28066]
